5-phospho-alpha-D-ribose 1-diphosphate biosynthesis in Prosthecomicrobium pneumaticum

Class: Metabolic intermediate biosynthesis. Proteins placed by automatic annotation (unreviewed entries).

Sub-pathway: 5-phospho-alpha-D-ribose 1-diphosphate from D-ribose 5-phosphate (route I)
Step 1 of 1: ribose-phosphate diphosphokinase (EC 2.7.6.1). Genes: prs (GGQ63_001061, A0A7W9FL25)
  D-ribose 5-phosphate + ATP = 5-phospho-alpha-D-ribose 1-diphosphate + AMP + H(+) [RHEA:15609]

Sub-pathway: 5-phospho-alpha-D-ribose 1-diphosphate from D-ribose 5-phosphate (route II)
Step 3 of 3: ribose 1,5-bisphosphate phosphokinase (EC 2.7.4.23). Genes: phnN (GGQ63_001992, A0A7W9FLL9)
  alpha-D-ribose 1,5-bisphosphate + ATP = 5-phospho-alpha-D-ribose 1-diphosphate + ADP [RHEA:20109]

Not placed at a step:
Member: phosphopentomutase (EC 5.4.2.7). Genes: deoB (GGQ63_003009, A0A7W9FNG5)
  alpha-D-ribose 1-phosphate = D-ribose 5-phosphate [RHEA:18793]
  2-deoxy-alpha-D-ribose 1-phosphate = 2-deoxy-D-ribose 5-phosphate [RHEA:27658]
